16bestgem Ectocarpus crouaniorum 2c MALE: TCA cycle I (prokaryotic)
Organism: Ectocarpus crouaniorum
7 reactions and 24 genes.

1. (S)-Malate hydro-lyase
   (S)-malate <=> fumarate + H2O  (cytosol)
   Genes: (E_crouaniorum_2c_M_contig13_2458_1) or (E_crouaniorum_2c_M_contig32_9901_1) or (E_crouaniorum_2c_M_contig34_10441_1) or (E_crouaniorum_2c_M_contig39_11417_1)

2. succinate dehydrogenase (ubiquinone)
   an electron-transfer quinone + succinate <=> an electron-transfer quinol + fumarate  (cytosol)
   Genes: (E_crouaniorum_2c_M_contig16_3346_1) or (E_crouaniorum_2c_M_contig19_4624_1) or (E_crouaniorum_2c_M_contig36_10946_1) or (E_crouaniorum_2c_M_contig5_13724_1) or (E_crouaniorum_2c_M_contig2_5692_1)

3. IDH (ambiguous)
   D-threo-isocitrate + NADP+ <=> 2-oxoglutarate + CO2 + NADPH  (cytosol)
   Genes: E_crouaniorum_2c_M_contig5_14032_1

4. 2-oxoglutarate dehydrogenase complex
   CoA + NAD+ + 2-oxoglutarate => succinyl-CoA + NADH + CO2  (cytosol)
   Genes: (E_crouaniorum_2c_M_contig15_3277_1) or (E_crouaniorum_2c_M_contig4_12142_1) or (E_crouaniorum_2c_M_contig13_2595_1) or (E_crouaniorum_2c_M_contig2_5427_1)

5. Succinate:CoA ligase (ADP-forming)
   succinate + CoA + ATP <=> succinyl-CoA + ADP + phosphate  (cytosol)
   Genes: (E_crouaniorum_2c_M_contig4_12238_1) or (E_crouaniorum_2c_M_contig46_13211_1)

6. (S)-malate:NAD+ oxidoreductase
   (S)-malate + NAD+ <=> oxaloacetate + NADH + H+  (cytosol)
   Genes: (E_crouaniorum_2c_M_contig4_12049_1) or (E_crouaniorum_2c_M_contig31_9759_1 and E_crouaniorum_2c_M_contig11_1734_1) or (E_crouaniorum_2c_M_contig10_1329_1) or (E_crouaniorum_2c_M_contig4_11618_1) or (E_crouaniorum_2c_M_contig31_9759_1) or (E_crouaniorum_2c_M_contig11_1734_1) or (E_crouaniorum_2c_M_contig22_6544_1)

7. Citrate oxaloacetate-lyase ((pro-3S)-CH2COO- -> acetyl-CoA)
   acetyl-CoA + H2O + oxaloacetate => citrate + CoA + H+  (cytosol)
   Genes: (E_crouaniorum_2c_M_contig28_8356_1) or (E_crouaniorum_2c_M_contig23_7004_1)

Genes: E_crouaniorum_2c_M_contig15_3277_1, E_crouaniorum_2c_M_contig4_12142_1, E_crouaniorum_2c_M_contig13_2595_1, E_crouaniorum_2c_M_contig2_5427_1, E_crouaniorum_2c_M_contig28_8356_1, E_crouaniorum_2c_M_contig23_7004_1, E_crouaniorum_2c_M_contig13_2458_1, E_crouaniorum_2c_M_contig32_9901_1, E_crouaniorum_2c_M_contig34_10441_1, E_crouaniorum_2c_M_contig39_11417_1, E_crouaniorum_2c_M_contig5_14032_1, E_crouaniorum_2c_M_contig4_12049_1, E_crouaniorum_2c_M_contig31_9759_1, E_crouaniorum_2c_M_contig11_1734_1, E_crouaniorum_2c_M_contig10_1329_1, E_crouaniorum_2c_M_contig4_11618_1, E_crouaniorum_2c_M_contig22_6544_1, E_crouaniorum_2c_M_contig16_3346_1, E_crouaniorum_2c_M_contig19_4624_1, E_crouaniorum_2c_M_contig36_10946_1, E_crouaniorum_2c_M_contig5_13724_1, E_crouaniorum_2c_M_contig2_5692_1, E_crouaniorum_2c_M_contig4_12238_1, E_crouaniorum_2c_M_contig46_13211_1